Target: Samd15
Organism: Mus musculus (translated from human by orthology)
Evidence: text mining, prediction, high-throughput screens or automatic expansion of pathway diagrams; not curated as such by hand
Identifier: F6XZJ7
Protein name: Sterile alpha motif domain-containing protein 15

Text-mined or predicted regulation:
1. Transcription factors without a cited paper, each regulates transcription of Samd15: Ctcf, E2f4, Ets1 [PAZAR, DoRothEA confidence D]